Wybutosine-tRNA(Phe) biosynthesis in Coniochaeta ligniaria NRRL 30616

Class: tRNA modification. Proteins placed by automatic annotation (unreviewed entries).

Member: tRNA 4-demethylwyosine synthase (AdoMet-dependent) (EC 4.1.3.44). Genes: CONLIGDRAFT_592500 (A0A1J7JQR8)
  N(1)-methylguanosine(37) in tRNA(Phe) + pyruvate + S-adenosyl-L-methionine = 4-demethylwyosine(37) in tRNA(Phe) + 5'-deoxyadenosine + L-methionine + CO2 + H2O [RHEA:36347]
Member: tRNA(Phe) (4-demethylwyosine(37)-C(7)) aminocarboxypropyltransferase (EC 2.5.1.114). Genes: CONLIGDRAFT_448286 (A0A1J7JDC7)
  4-demethylwyosine(37) in tRNA(Phe) + S-adenosyl-L-methionine = 4-demethyl-7-[(3S)-3-amino-3-carboxypropyl]wyosine(37) in tRNA(Phe) + S-methyl-5'-thioadenosine + H(+) [RHEA:36355]
Member: tRNA(Phe) [7-(3-amino-3-carboxypropyl)wyosine(37)-O]-methyltransferase (EC 2.1.1.290); tRNA(Phe) {7-[3-amino-3-(methoxycarbonyl)propyl]wyosine(37)-N}-methoxycarbonyltransferase (EC 2.3.1.231). Genes: CONLIGDRAFT_645986 (A0A1J7JER5)
  7-[(3S)-3-amino-3-carboxypropyl]wyosine(37) in tRNA(Phe) + S-adenosyl-L-methionine = 7-[(3S)-(3-amino-3-methoxycarbonyl)propyl]wyosine(37) in tRNA(Phe) + S-adenosyl-L-homocysteine [RHEA:36903]
  7-[(3S)-(3-amino-3-methoxycarbonyl)propyl]wyosine(37) in tRNA(Phe) + S-adenosyl-L-methionine + CO2 = wybutosine(37) in tRNA(Phe) + S-adenosyl-L-homocysteine + 2 H(+) [RHEA:37119]
